Organism: Pusillibacter faecalis MM59, genome GCF_018408705.1 (Clostridia); 1 of 1 orthologous groups of one pathway present.

- Eda, 2-keto-3-deoxy-6-phosphogluconate aldolase (COG0800; EC 4.1.2.14): KJS55_RS05240 (WP_213542849.1, 215 aa)

Pathway or system: Entner-Doudoroff pathway.
